Organism: Magnolia biondii
Source: MapMan bin assignment (PLAZA 5.0)

Genes assigned to this bin (2):
- MBI19_g24000_MAGBIO
- MBI07_g07555_MAGBIO

MapMan bin: Multi-process regulation > SnRK1-kinase regulatory system > SnRK1 protein kinase complex > regulatory subunit betagamma
Identifier: 27.3.1.4
Parent bin: Multi-process regulation > SnRK1-kinase regulatory system > SnRK1 protein kinase complex
